UMP biosynthesis via de novo pathway in Coleophoma crateriformis

Class: Pyrimidine metabolism. Proteins placed by automatic annotation (unreviewed entries).

Sub-pathway: (S)-dihydroorotate from bicarbonate
Step 2 of 3: aspartate carbamoyltransferase (EC 2.1.3.2); carbamoyl-phosphate synthase (glutamine-hydrolyzing) (EC 6.3.5.5); carbamoyl-phosphate synthase (ammonia) (EC 6.3.4.16); glutaminase (EC 3.5.1.2). Genes: BP5796_05668 (A0A3D8S466)
  carbamoyl phosphate + L-aspartate = N-carbamoyl-L-aspartate + phosphate + H(+) [RHEA:20013]
  hydrogencarbonate + L-glutamine + 2 ATP + H2O = carbamoyl phosphate + L-glutamate + 2 ADP + phosphate + 2 H(+) [RHEA:18633]
  hydrogencarbonate + NH4(+) + 2 ATP = carbamoyl phosphate + 2 ADP + phosphate + 2 H(+) [RHEA:18029]
  L-glutamine + H2O = L-glutamate + NH4(+) [RHEA:15889]

Sub-pathway: orotate from (S)-dihydroorotate (quinone route)
Step 1 of 1: dihydroorotate dehydrogenase (quinone) (EC 1.3.5.2). Genes: BP5796_00051 (A0A3D8T8G1)
  (S)-dihydroorotate + a quinone = orotate + a quinol [RHEA:30187]

Sub-pathway: UMP from orotate
Step 1 of 2: orotate phosphoribosyltransferase (EC 2.4.2.10). Genes: BP5796_01555 (A0A3D8T155)
  orotidine 5'-phosphate + diphosphate = orotate + 5-phospho-alpha-D-ribose 1-diphosphate [RHEA:10380]

Not placed at a step:
Member: dihydroorotate oxidase (fumarate) (EC 1.3.98.1). Genes: BP5796_02982 (A0A3D8SNC6)
  (S)-dihydroorotate + fumarate = orotate + succinate [RHEA:30059]
Other members. Genes: BP5796_09992 (A0A3D8QUG7), BP5796_08430 (A0A3D8R7K9), BP5796_04172 (A0A3D8SHM4)
